Fatty acid beta-oxidation in Thermomonospora umbrina

Class: Lipid metabolism. Proteins placed by automatic annotation (unreviewed entries).

Member: 3-hydroxyacyl-CoA dehydrogenase (EC 1.1.1.35). Genes: DFJ69_0654 (A0A3D9SUA7)
  a (3S)-3-hydroxyacyl-CoA + NAD(+) = a 3-oxoacyl-CoA + NADH + H(+) [RHEA:22432]
